Organism: Cucumis sativus
Source: PlantRegMap
Method: promoter scan with the factor's binding motif, no further support

Genes with the motif in their promoter (414):
Cucsa.002990, Cucsa.004920, Cucsa.007200, Cucsa.010600, Cucsa.011270, Cucsa.011400, Cucsa.012440, Cucsa.012810, Cucsa.014020, Cucsa.016490, Cucsa.017040, Cucsa.017280, Cucsa.017300, Cucsa.021640, Cucsa.022990, Cucsa.026620, Cucsa.026900, Cucsa.031410, Cucsa.031710, Cucsa.031870, Cucsa.038850, Cucsa.043070, Cucsa.043430, Cucsa.043560, Cucsa.045330,
Cucsa.045600, Cucsa.046460, Cucsa.046630, Cucsa.046780, Cucsa.048810, Cucsa.050220, Cucsa.051160, Cucsa.051640, Cucsa.052740, Cucsa.058520, Cucsa.058630, Cucsa.058700, Cucsa.058760, Cucsa.061560, Cucsa.065220, Cucsa.065690, Cucsa.066080, Cucsa.066330, Cucsa.066420, Cucsa.066750, Cucsa.066970, Cucsa.071940, Cucsa.072820, Cucsa.077060, Cucsa.077690,
Cucsa.078330, Cucsa.078860, Cucsa.079330, Cucsa.083730, Cucsa.083740, Cucsa.084230, Cucsa.085720, Cucsa.085840, Cucsa.086700, Cucsa.086780, Cucsa.086930, Cucsa.088310, Cucsa.088960, Cucsa.089250, Cucsa.089260, Cucsa.089280, Cucsa.089880, Cucsa.089930, Cucsa.090760, Cucsa.091850, Cucsa.092400, Cucsa.095080, Cucsa.095160, Cucsa.095790, Cucsa.095940,
Cucsa.096620, Cucsa.097000, Cucsa.097050, Cucsa.097090, Cucsa.098850, Cucsa.099860, Cucsa.100410, Cucsa.101240, Cucsa.101970, Cucsa.102190, Cucsa.102260, Cucsa.102410, Cucsa.102490, Cucsa.102800, Cucsa.103870, Cucsa.104590, Cucsa.105410, Cucsa.105800, Cucsa.107610, Cucsa.108140, Cucsa.108160, Cucsa.108260, Cucsa.111210, Cucsa.112050, Cucsa.112190,
Cucsa.112200, Cucsa.112560, Cucsa.114850, Cucsa.116320, Cucsa.116400, Cucsa.116850, Cucsa.118830, Cucsa.118850, Cucsa.119120, Cucsa.119900, Cucsa.119950.1, Cucsa.120350, Cucsa.121180, Cucsa.121670, Cucsa.121790, Cucsa.122140, Cucsa.123960, Cucsa.124240, Cucsa.124350, Cucsa.124380, Cucsa.124720, Cucsa.124980, Cucsa.127000, Cucsa.128160, Cucsa.128270,
Cucsa.130040, Cucsa.130300, Cucsa.132690, Cucsa.132740, Cucsa.133380, Cucsa.133510, Cucsa.133530, Cucsa.134540, Cucsa.134750, Cucsa.134840, Cucsa.136130, Cucsa.136760, Cucsa.136780, Cucsa.137300, Cucsa.137460, Cucsa.138900, Cucsa.139380, Cucsa.139750, Cucsa.140300, Cucsa.140590, Cucsa.141990, Cucsa.142060, Cucsa.142220, Cucsa.142350, Cucsa.142830,
Cucsa.142890, Cucsa.144010, Cucsa.146690, Cucsa.146700, Cucsa.146830, Cucsa.148730, Cucsa.148890, Cucsa.149370, Cucsa.151740, Cucsa.154530, Cucsa.155510, Cucsa.156260, Cucsa.157410, Cucsa.157730, Cucsa.157740, Cucsa.158260, Cucsa.158290, Cucsa.158300, Cucsa.158840, Cucsa.159980, Cucsa.160440, Cucsa.160460, Cucsa.160490, Cucsa.160700, Cucsa.161120,
Cucsa.161240, Cucsa.162000, Cucsa.162100, Cucsa.162160, Cucsa.162410, Cucsa.162670, Cucsa.162920, Cucsa.163000, Cucsa.163170, Cucsa.164700, Cucsa.164760, Cucsa.164780, Cucsa.165020, Cucsa.165460, Cucsa.166160, Cucsa.166460, Cucsa.166910, Cucsa.167390, Cucsa.169390, Cucsa.170410, Cucsa.173560, Cucsa.179710, Cucsa.179750, Cucsa.179920, Cucsa.181180,
Cucsa.181780, Cucsa.181800, Cucsa.181940, Cucsa.183420, Cucsa.184560, Cucsa.185290, Cucsa.185740, Cucsa.186150, Cucsa.192500, Cucsa.192640, Cucsa.192710, Cucsa.193870, Cucsa.194040, Cucsa.195150, Cucsa.195740, Cucsa.196400, Cucsa.197230, Cucsa.198000, Cucsa.198050, Cucsa.198420, Cucsa.198450, Cucsa.199840, Cucsa.200270, Cucsa.204910, Cucsa.205160,
Cucsa.205300, Cucsa.205620, Cucsa.205660, Cucsa.206000, Cucsa.207430, Cucsa.212300, Cucsa.212320, Cucsa.212500, Cucsa.213530, Cucsa.213560, Cucsa.215290, Cucsa.218180, Cucsa.218720, Cucsa.218750, Cucsa.218820, Cucsa.219960, Cucsa.224260, Cucsa.230780, Cucsa.231830, Cucsa.232350, Cucsa.233600, Cucsa.233820, Cucsa.234280, Cucsa.236060, Cucsa.236380,
Cucsa.236540, Cucsa.236590, Cucsa.236620, Cucsa.237210, Cucsa.237760, Cucsa.239620, Cucsa.240190, Cucsa.240250, Cucsa.240420, Cucsa.242170, Cucsa.242550, Cucsa.242680, Cucsa.242800, Cucsa.242810, Cucsa.242960.2, Cucsa.245300, Cucsa.248350, Cucsa.249020, Cucsa.249290, Cucsa.250230, Cucsa.250340, Cucsa.252770, Cucsa.254190, Cucsa.254460, Cucsa.254640,
Cucsa.254830, Cucsa.255090, Cucsa.255710, Cucsa.255910, Cucsa.256920, Cucsa.257230, Cucsa.257280, Cucsa.257520, Cucsa.257900, Cucsa.258390, Cucsa.258800, Cucsa.258920, Cucsa.266970, Cucsa.267050, Cucsa.271620, Cucsa.271710, Cucsa.271960, Cucsa.273330, Cucsa.275790, Cucsa.278200, Cucsa.278550, Cucsa.280430, Cucsa.280530, Cucsa.281180, Cucsa.281450,
Cucsa.282540, Cucsa.282740, Cucsa.282790, Cucsa.283170, Cucsa.284260, Cucsa.284330, Cucsa.284590, Cucsa.284790, Cucsa.285000, Cucsa.286330, Cucsa.288580, Cucsa.288600, Cucsa.288710, Cucsa.289160, Cucsa.299660, Cucsa.300640, Cucsa.301790, Cucsa.302780, Cucsa.303800, Cucsa.306670, Cucsa.308190, Cucsa.308800, Cucsa.309070, Cucsa.310100, Cucsa.310580,
Cucsa.312070, Cucsa.313780, Cucsa.313790, Cucsa.315850, Cucsa.317390, Cucsa.318680, Cucsa.320250, Cucsa.320560, Cucsa.320860, Cucsa.320970, Cucsa.321210, Cucsa.321600, Cucsa.322910, Cucsa.323220, Cucsa.325820, Cucsa.327690, Cucsa.328100, Cucsa.331940, Cucsa.332720, Cucsa.332800, Cucsa.336860, Cucsa.337090, Cucsa.337160, Cucsa.337490, Cucsa.338470,
Cucsa.338760, Cucsa.339000, Cucsa.339380, Cucsa.340530, Cucsa.340680, Cucsa.341970, Cucsa.341990, Cucsa.342380, Cucsa.345310, Cucsa.349700, Cucsa.350570, Cucsa.350880, Cucsa.352430, Cucsa.353870, Cucsa.355690, Cucsa.355910.2, Cucsa.356100, Cucsa.356320, Cucsa.359000, Cucsa.359570, Cucsa.359960, Cucsa.360660, Cucsa.361180, Cucsa.362270, Cucsa.363210,
Cucsa.363740, Cucsa.364210, Cucsa.364570, Cucsa.364930, Cucsa.364950, Cucsa.365110, Cucsa.365280, Cucsa.366690, Cucsa.366750, Cucsa.368420, Cucsa.368540, Cucsa.369200, Cucsa.369250, Cucsa.374320, Cucsa.378630, Cucsa.379660, Cucsa.380680, Cucsa.381740, Cucsa.381830, Cucsa.383180, Cucsa.385470, Cucsa.385530, Cucsa.385620, Cucsa.385920, Cucsa.386110,
Cucsa.386160, Cucsa.387730, Cucsa.388310, Cucsa.391690, Cucsa.391890, Cucsa.392050, Cucsa.392400, Cucsa.392410, Cucsa.392540, Cucsa.393850, Cucsa.395650, Cucsa.395790, Cucsa.398150, Cucsa.399980

Regulon: Cucsa.352320 targets
